A KEGG organism pathway
Organism: Sedimentisphaera cyanobacteriorum L21-RPul-D3 (Prokaryotes > Bacteria > Planctomycetota > Sedimentisphaera)
Genes are placed on KEGG's reference pathway by orthology. The organism may not use every step.

Genes
mutS (L21SP3_02306): DNA mismatch repair protein MutS [K03555]
mutL (L21SP3_00818): DNA mismatch repair protein MutL [K03572]
pcrA (L21SP3_00527): ATP-dependent DNA helicase PcrA [K03657; EC 5.6.2.4]
xseA (L21SP3_00316): Exodeoxyribonuclease 7 large subunit [K03601; EC 3.1.11.6]
xseB (L21SP3_00607): Exodeoxyribonuclease 7 small subunit [K03602; EC 3.1.11.6]
recJ (L21SP3_00767): Single-stranded-DNA-specific exonuclease RecJ [K07462; EC 3.1.-.-]
ssb (L21SP3_00416): Helix-destabilizing protein [K03111]
dnaE (L21SP3_01899): DNA polymerase III subunit alpha [K02337; EC 2.7.7.7]
dnaN (L21SP3_01548): DNA polymerase III subunit beta [K02338; EC 2.7.7.7]
dnaX_2 (L21SP3_02295): DNA polymerase III subunit gamma/tau [K02343; EC 2.7.7.7]
L21SP3_00855: DNA polymerase III subunit delta [K02340; EC 2.7.7.7]
dnaX_1 (L21SP3_00273): DNA polymerase III subunit gamma/tau [K02341; EC 2.7.7.7]
polC_1 (L21SP3_00287): DNA polymerase III PolC-type [K02342; EC 2.7.7.7]
polC_2 (L21SP3_01682): DNA polymerase III PolC-type [K02342; EC 2.7.7.7]
ligA (L21SP3_01048): DNA ligase [K01972; EC 6.5.1.2]
dam (L21SP3_01132): DNA adenine methylase [K06223; EC 2.1.1.72]

Name of this pathway: Mismatch repair - Sedimentisphaera cyanobacteriorum L21-RPul-D3
KEGG pathway pbu03430
Class: Genetic Information Processing > Replication and repair

DNA mismatch repair (MMR) is a highly conserved biological pathway that plays a key role in maintaining genomic stability. MMR corrects DNA mismatches generated during DNA replication, thereby preventing mutations from becoming permanent in dividing cells. MMR also suppresses homologous recombination and was recently shown to play a role in DNA damage signaling. Defects in MMR are associated with genome-wide instability, predisposition to certain types of cancer including HNPCC, resistance to certain chemotherapeutic agents, and abnormalities in meiosis and sterility in mammalian systems. The Escherichia coli MMR pathway has been extensively studied and is well characterized. In E. coli, the mismatch-activated MutS-MutL-ATP complex licenses MutH to incise the nearest unmethylated GATC sequence. UvrD and an exonuclease generate a gap. This gap is filled by pol III and DNA ligase. The GATC sites are then methylated by Dam. Several human MMR proteins have been identified based on their homology to E. coli MMR proteins. These include human homologs of MutS and MutL. Although E. coli MutS and MutL proteins are homodimers, human MutS and MutL homologs are heterodimers. The role of hemimethylated dGATC sites as a signal for strand discrimination is not conserved from E. coli to human. Human MMR is presumed to be nick-directed in vivo, and is thought to discriminate daughter and template strands using a strand-specific nick.
